Organism: Maridesulfovibrio hydrothermalis AM13 = DSM 14728. Proteins placed by automatic annotation (unreviewed entries).

Sub-pathway: L-glutamate from L-proline
Step 2 of 2: L-glutamate gamma-semialdehyde dehydrogenase (EC 1.2.1.88). Genes: DESAM_22946 (L0REI8)
  L-glutamate 5-semialdehyde + NAD(+) + H2O = L-glutamate + NADH + 2 H(+) [RHEA:30235]

Pathway: L-proline degradation into L-glutamate (amino-acid degradation) in Maridesulfovibrio hydrothermalis AM13 = DSM 14728.
